# CAPNS1
Organism: Homo sapiens
Evidence: text mining, prediction, high-throughput screens or automatic expansion of pathway diagrams; not curated as such by hand
Identifier: P04632
Protein name: Calpain small subunit 1

Text-mined or predicted regulation:
1. FOSB+JUN complex induces transcription of CAPNS1 [ExTRI; PMID 18234454]
2. FOSB+JUNB complex induces transcription of CAPNS1 [ExTRI; PMID 18234454]
3. FOSB+JUND complex induces transcription of CAPNS1 [ExTRI; PMID 18234454]
4. FOSL1+JUN complex induces transcription of CAPNS1 [ExTRI; PMID 18234454]
5. FOSL1+JUNB complex induces transcription of CAPNS1 [ExTRI; PMID 18234454]
6. FOSL1+JUND complex induces transcription of CAPNS1 [ExTRI; PMID 18234454]
7. FOSL2+JUN complex induces transcription of CAPNS1 [ExTRI; PMID 18234454]
8. FOSL2+JUNB complex induces transcription of CAPNS1 [ExTRI; PMID 18234454]
9. FOSL2+JUND complex induces transcription of CAPNS1 [ExTRI; PMID 18234454]
10. FOS+JUN complex induces transcription of CAPNS1 [ExTRI; PMID 18234454]
11. FOS+JUNB complex induces transcription of CAPNS1 [ExTRI; PMID 18234454]
12. FOS+JUND complex induces transcription of CAPNS1 [ExTRI; PMID 18234454]
13. JUN complex induces transcription of CAPNS1 [ExTRI; PMID 18234454]
14. JUNB complex induces transcription of CAPNS1 [ExTRI; PMID 18234454]
15. JUNB+JUND complex induces transcription of CAPNS1 [ExTRI; PMID 18234454]
16. JUND complex induces transcription of CAPNS1 [ExTRI; PMID 18234454]
17. JUN+JUNB complex induces transcription of CAPNS1 [ExTRI; PMID 18234454]
18. JUN+JUND complex induces transcription of CAPNS1 [ExTRI; PMID 18234454]
19. NFKB1 complex induces transcription of CAPNS1 [ExTRI; PMID 20419804]
20. NFKB1+NFKB2 complex induces transcription of CAPNS1 [ExTRI; PMID 20419804]
21. NFKB1+REL complex induces transcription of CAPNS1 [ExTRI; PMID 20419804]
22. NFKB1+RELA complex induces transcription of CAPNS1 [ExTRI; PMID 20419804]
23. NFKB1+RELB complex induces transcription of CAPNS1 [ExTRI; PMID 20419804]
24. NFKB2 complex induces transcription of CAPNS1 [ExTRI; PMID 20419804]
25. NFKB2+REL complex induces transcription of CAPNS1 [ExTRI; PMID 20419804]
26. NFKB2+RELA complex induces transcription of CAPNS1 [ExTRI; PMID 20419804]
27. NFKB2+RELB complex induces transcription of CAPNS1 [ExTRI; PMID 20419804]
28. REL complex induces transcription of CAPNS1 [ExTRI; PMID 20419804]
29. RELA complex induces transcription of CAPNS1 [ExTRI; PMID 20419804]
30. RELA+RELB complex induces transcription of CAPNS1 [ExTRI; PMID 20419804]
31. RELB complex induces transcription of CAPNS1 [ExTRI; PMID 20419804]
32. REL+RELA complex induces transcription of CAPNS1 [ExTRI; PMID 20419804]
33. REL+RELB complex induces transcription of CAPNS1 [ExTRI; PMID 20419804]
34. Transcription factors without a cited paper, each regulates transcription of CAPNS1: EGR1, ETS1, FOXP1, STAT1, TFAP2C [PAZAR, DoRothEA confidence D]; FOSL1 [ENCODE-proximal]; KLF5 [ReMap, DoRothEA confidence D]